Organism: Glycine max
Source: MapMan bin assignment (MapMan store resource 533)

Genes assigned to this bin (2):
- LOC100783046 (probable ribosomal protein S11, mitochondrial)
- LOC100799648 (probable ribosomal protein S11, mitochondrial)

MapMan bin: Protein biosynthesis > organelle machinery > mitochondrial ribosome biogenesis > small ribosomal subunit proteome > component uS11m
Identifier: 17.6.1.3.10
Parent bin: Protein biosynthesis > organelle machinery > mitochondrial ribosome biogenesis > small ribosomal subunit proteome
